A KEGG organism pathway
Organism: Parastagonospora nodorum (Eukaryotes > Fungi > Ascomycetes > Dothideomycetes)
Genes are placed on KEGG's reference pathway by orthology. The organism may not use every step.

[Reaction sequence 1]
1) Pyruvate + Thiamin diphosphate => 2-(alpha-Hydroxyethyl)thiamine diphosphate. Pyruvate + Thiamin diphosphate <=> 2-(alpha-Hydroxyethyl)thiamine diphosphate + CO2 (R00014, EC 1.2.4.1). Catalysed by pyruvate dehydrogenase E1 component subunit alpha: SNOG_13014; pyruvate dehydrogenase E1 component subunit beta: SNOG_08442.
2) 2-(alpha-Hydroxyethyl)thiamine diphosphate + Enzyme N6-(lipoyl)lysine <=> [Dihydrolipoyllysine-residue acetyltransferase] S-acetyldihydrolipoyllysine + Thiamin diphosphate (R03270, EC 1.2.4.1). Catalysed by pyruvate dehydrogenase E1 component subunit alpha: SNOG_13014; pyruvate dehydrogenase E1 component subunit beta: SNOG_08442.
3) [Dihydrolipoyllysine-residue acetyltransferase] S-acetyldihydrolipoyllysine <=> Acetyl-CoA + Enzyme N6-(dihydrolipoyl)lysine. Acetyl-CoA + Enzyme N6-(dihydrolipoyl)lysine <=> CoA + [Dihydrolipoyllysine-residue acetyltransferase] S-acetyldihydrolipoyllysine (R02569, EC 2.3.1.12). Catalysed by pyruvate dehydrogenase E2 component (dihydrolipoyllysine-residue acetyltransferase): SNOG_06060.
* Alternative to steps 1-3: Pyruvate => Acetyl-CoA. Pyruvate + CoA + NAD+ <=> Acetyl-CoA + CO2 + NADH + H+ (R00209, EC 1.2.1.104). Catalysed by pyruvate dehydrogenase E1 component subunit alpha: SNOG_13014; pyruvate dehydrogenase E1 component subunit beta: SNOG_08442; dihydrolipoyl dehydrogenase: SNOG_02707; pyruvate dehydrogenase E2 component (dihydrolipoyllysine-residue acetyltransferase): SNOG_06060.
4) Enzyme N6-(dihydrolipoyl)lysine <=> Enzyme N6-(lipoyl)lysine. Enzyme N6-(dihydrolipoyl)lysine + NAD+ <=> Enzyme N6-(lipoyl)lysine + NADH + H+ (R07618, EC 1.8.1.4). Catalysed by dihydrolipoyl dehydrogenase: SNOG_02707.

[Further reactions]
* (S)-Malate <=> Pyruvate + CO2. (S)-Malate + NADP+ <=> Pyruvate + CO2 + NADPH + H+ (R00216, EC 1.1.1.40). Catalysed by malate dehydrogenase (oxaloacetate-decarboxylating)(NADP+): SNOG_03132 (SNOG_03133).
* Acetyl phosphate <=> Acetate. ATP + Acetate <=> ADP + Acetyl phosphate (R00315, EC 2.7.2.1). Catalysed by acetate kinase: SNOG_13877.
* Oxaloacetate <=> (S)-Malate. (S)-Malate + NAD+ <=> Oxaloacetate + NADH + H+ (R00342, EC 1.1.1.37). Catalysed by malate dehydrogenase: SNOG_09027, SNOG_05974.
* Phosphoenolpyruvate => Pyruvate. ATP + Pyruvate <=> ADP + Phosphoenolpyruvate (R00200, EC 2.7.1.40). Catalysed by pyruvate kinase: SNOG_00819.
* Acetyl phosphate => Acetate. Acetyl phosphate + H2O <=> Acetate + Orthophosphate (R00317, EC 3.6.1.7). Catalysed by acylphosphatase: SNOG_03032.
* Acetyl-CoA => Acetate. Acetyl-CoA + H2O <=> CoA + Acetate (R00227, EC 3.1.2.1). Catalysed by acetyl-CoA hydrolase: SNOG_05874.
* Acetate <=> Acetyl adenylate. ATP + Acetate <=> Diphosphate + Acetyl adenylate (R00316, EC 6.2.1.1). Catalysed by acetyl-CoA synthetase: SNOG_15648.
* Acetyl adenylate <=> Acetyl-CoA. Acetyl adenylate + CoA <=> AMP + Acetyl-CoA (R00236, EC 6.2.1.1). Catalysed by acetyl-CoA synthetase: SNOG_15648.
* Acetyl-CoA => Acetoacetyl-CoA. 2 Acetyl-CoA <=> CoA + Acetoacetyl-CoA (R00238, EC 2.3.1.9). Catalysed by acetyl-CoA C-acetyltransferase: SNOG_04747, SNOG_06364.
* Acetyl-CoA => (R)-2-Hydroxybutane-1,2,4-tricarboxylate. Acetyl-CoA + H2O + 2-Oxoglutarate <=> (R)-2-Hydroxybutane-1,2,4-tricarboxylate + CoA (R00271, EC 2.3.3.14). Catalysed by homocitrate synthase: SNOG_08956.
* Acetyl-CoA => (S)-Malate. (S)-Malate + CoA <=> Acetyl-CoA + H2O + Glyoxylate (R00472, EC 2.3.3.9). Catalysed by malate synthase: AY508881 (SNOG_07548).
* (S)-Malate <=> Pyruvate. (S)-Malate + NAD+ <=> Pyruvate + CO2 + NADH + H+ (R00214, EC 1.1.1.38). Catalysed by malate dehydrogenase (oxaloacetate-decarboxylating): SNOG_09809.
* Pyruvate => Oxaloacetate. ATP + Pyruvate + HCO3- <=> ADP + Orthophosphate + Oxaloacetate (R00344, EC 6.4.1.1). Catalysed by pyruvate carboxylase: SNOG_03504.
* Acetyl-CoA => Malonyl-CoA. ATP + Acetyl-CoA + HCO3- <=> ADP + Orthophosphate + Malonyl-CoA (R00742, EC 6.4.1.2). Catalysed by acetyl-CoA carboxylase / biotin carboxylase 1: SNOG_02818 (SNOG_02819).
* Acetyl-CoA => alpha-Isopropylmalate. alpha-Isopropylmalate + CoA <=> Acetyl-CoA + 3-Methyl-2-oxobutanoic acid + H2O (R01213, EC 2.3.3.13). Catalysed by 2-isopropylmalate synthase: SNOG_02200.
* (R)-Lactate => Pyruvate. (R)-Lactate + 2 Ferricytochrome c <=> Pyruvate + 2 Ferrocytochrome c + 2 H+ (R00197, EC 1.1.2.4). Catalysed by D-lactate dehydrogenase (cytochrome): SNOG_11431, SNOG_00239, SNOG_11793.
* Pyruvate => (R)-Lactate. Pyruvate + (R)-2-Hydroxyglutarate <=> (R)-Lactate + 2-Oxoglutarate (R11593, EC 1.1.99.40). Catalysed by (R)-2-hydroxyglutarate---pyruvate transhydrogenase: SNOG_11128.
* Oxaloacetate <=> Phosphoenolpyruvate. ATP + Oxaloacetate <=> ADP + Phosphoenolpyruvate + CO2 (R00341, EC 4.1.1.49). Catalysed by phosphoenolpyruvate carboxykinase (ATP): SNOG_06290.
* Phosphoenolpyruvate => Pyruvate. Nucleoside triphosphate + Pyruvate <=> NDP + Phosphoenolpyruvate (R02320, EC 2.7.1.40). Catalysed by pyruvate kinase: SNOG_00819.
* (S)-Malate <=> Fumarate. (S)-Malate <=> Fumarate + H2O (R01082, EC 4.2.1.2). Catalysed by fumarate hydratase, class II: SNOG_07423.
* (S)-Lactate => Pyruvate. (S)-Lactate + 2 Ferricytochrome c <=> Pyruvate + 2 Ferrocytochrome c + 2 H+ (R00196, EC 1.1.2.3). Catalysed by L-lactate dehydrogenase (cytochrome): SNOG_11912, SNOG_08540, SNOG_02544.
* (S)-Lactate => Acetate. (S)-Lactate + Oxygen <=> Acetate + CO2 + H2O (R00319, EC 1.13.12.4). Catalysed by lactate 2-monooxygenase: SNOG_07595.
* (S)-Lactate <=> Pyruvate. (S)-Lactate + NAD+ <=> Pyruvate + NADH + H+ (R00703, EC 1.1.1.27). Catalysed by L-lactate dehydrogenase: SNOG_10492, SNOG_03626.
* Ethanol <=> Acetaldehyde. Ethanol + NADP+ <=> Acetaldehyde + NADPH + H+ (R00746, EC 1.1.1.2). Catalysed by alcohol dehydrogenase (NADP+): SNOG_15556, SNOG_15139, SNOG_15229, SNOG_06853, SNOG_16422.
* Acetaldehyde <=> Acetate. Acetaldehyde + NAD+ + H2O <=> Acetate + NADH + H+ (R00710, EC 1.2.1.3). Catalysed by aldehyde dehydrogenase (NAD+): SNOG_06925, SNOG_11791, SNOG_09871, SNOG_10844, SNOG_01686, SNOG_03540, SNOG_00086.
* Ethanol <=> Acetaldehyde. Ethanol + NAD+ <=> Acetaldehyde + NADH + H+ (R00754, EC 1.1.1.1). Catalysed by S-(hydroxymethyl)glutathione dehydrogenase / alcohol dehydrogenase: SNOG_10471; alcohol dehydrogenase, propanol-preferring: SNOG_10173, SNOG_08675, SNOG_00802, SNOG_10756, SNOG_13842, SNOG_03921, SNOG_07665.
* (R)-S-Lactoylglutathione => (R)-Lactate. (R)-S-Lactoylglutathione + H2O <=> Glutathione + (R)-Lactate (R01736, EC 3.1.2.6). Catalysed by hydroxyacylglutathione hydrolase: SNOG_10284.
* (R)-Lactaldehyde <=> Methylglyoxal. (R)-Lactaldehyde + NAD+ <=> Methylglyoxal + NADH + H+ (R02527, EC 1.1.1.79). Catalysed by glyoxylate/hydroxypyruvate reductase: SNOG_08878.
* (R)-S-Lactoylglutathione <=> Methylglyoxal. (R)-S-Lactoylglutathione <=> Glutathione + Methylglyoxal (R02530, EC 4.4.1.5). Catalysed by lactoylglutathione lyase: AY576607 (SNOG_13161), SNOG_11966.

[Compounds on the reference map, across all species]
Pyruvate; Acetyl-CoA; Acetate; Oxaloacetate; Succinate; Formate; Thiamin diphosphate; Phosphoenolpyruvate; Malonyl-CoA; Acetaldehyde; Fumarate; (S)-Malate; (S)-Lactate; Acetyl phosphate; (R)-Lactate; Acetoacetyl-CoA; (S)-Lactaldehyde; Ethanol; Methylglyoxal; (R)-Lactaldehyde; (R)-2-Hydroxybutane-1,2,4-tricarboxylate; (R)-2-Ethylmalate; alpha-Isopropylmalate; Acetylenedicarboxylate; (R)-S-Lactoylglutathione; 2-Hydroxyethylenedicarboxylate; 2-(alpha-Hydroxyethyl)thiamine diphosphate; Acetyl adenylate; 2-Propylmalate; Enzyme N6-(lipoyl)lysine; Enzyme N6-(dihydrolipoyl)lysine; [Dihydrolipoyllysine-residue acetyltransferase] S-acetyldihydrolipoyllysine

Name of this pathway: Pyruvate metabolism - Parastagonospora nodorum
KEGG pathway pno00620
Class: Metabolism > Carbohydrate metabolism

[Modules complete in this genome]
* Pyruvate oxidation, pyruvate => acetyl-CoA (M00307)

[Related pathways]
* Glycolysis / Gluconeogenesis; Citrate cycle (TCA cycle); Fatty acid biosynthesis; Alanine, aspartate and glutamate metabolism; Glycine, serine and threonine metabolism; Valine, leucine and isoleucine biosynthesis; Lysine biosynthesis; Glyoxylate and dicarboxylate metabolism; Propanoate metabolism; Butanoate metabolism; Nicotinate and nicotinamide metabolism
